Organism: Janthinobacterium agaricidamnosum. Proteins placed by automatic annotation (unreviewed entries).

Sub-pathway: UDP from UMP (UMPK route)
Step 1 of 1: UMP kinase (EC 2.7.4.22). Genes: pyrH (D9M09_10515, A0A3G2E9K6)
  UMP + ATP = UDP + ADP [RHEA:24400]

Sub-pathway: CTP from UDP
Step 2 of 2: CTP synthase (glutamine hydrolyzing) (EC 6.3.4.2). Genes: pyrG (D9M09_19915, A0A3G2ECY7)
  UTP + L-glutamine + ATP + H2O = CTP + L-glutamate + ADP + phosphate + 2 H(+) [RHEA:26426]
  UTP + NH4(+) + ATP = CTP + ADP + phosphate + 2 H(+) [RHEA:16597]
  L-glutamine + H2O = L-glutamate + NH4(+) [RHEA:15889]

Pathway: CTP biosynthesis via de novo pathway (pyrimidine metabolism) in Janthinobacterium agaricidamnosum.
